# Phytohormone action > auxin > transport > auxin efflux transporter (PILS)

Organism: Oryza sativa ssp. indica
Source: MapMan bin assignment (PLAZA 5.0)

Genes assigned to this bin (5):
OsR498G0102215500.01, OsR498G0917732800.01, OsR498G0511058000.01, OsR498G0815344900.01, OsR498G0917931100.01

Identifier: 11.2.4.2
Parent bin: Phytohormone action > auxin > transport
